Transport, Inner Membrane in Mycobacterium mageritense DSM 44476 CIP 104973
Subsystem of EMBL GEMs Mycobacterium mageritense DSM 44476 CIP 104973, a genome-scale metabolic model of Mycobacterium mageritense DSM 44476 CIP 104973. It holds 133 reactions and 96 genes.
The model file names no subsystems; reactions are grouped by the subsystem or pathway that their identifiers have in BiGG, VMH, KEGG or MetaCyc, so a group may be only a fragment of its pathway.

1. 2-Acyl-sn-glycero-3-phosphatidate (n-C12:0) transporter via facilitated diffusion (periplasm)
   2-dodecanoyl-sn-glycerol 3-phosphate [periplasm] → 2-dodecanoyl-sn-glycerol 3-phosphate [cytosol]

2. 2-Acyl-sn-glycero-3-phosphatidate (n-C14:0) transporter via facilitated diffusion (periplasm)
   2-tetradecanoyl-sn-glycerol 3-phosphate [periplasm] → 2-tetradecanoyl-sn-glycerol 3-phosphate [cytosol]

3. 2-Acyl-sn-glycero-3-phosphatidate (n-C14:1) transporter via facilitated diffusion (periplasm)
   2-tetradec-7-enoyl-sn-glycerol 3-phosphate [periplasm] → 2-tetradec-7-enoyl-sn-glycerol 3-phosphate [cytosol]

4. 2-Acyl-sn-glycero-3-phosphatidate (n-C16:1) transporter via facilitated diffusion (periplasm)
   2-hexadec-9-enoyl-sn-glycerol 3-phosphate [periplasm] → 2-hexadec-9-enoyl-sn-glycerol 3-phosphate [cytosol]

5. 2-Acyl-sn-glycero-3-phosphatidate (n-C18:0) transporter via facilitated diffusion (periplasm)
   2-octadecanoyl-sn-glycerol 3-phosphate [periplasm] → 2-octadecanoyl-sn-glycerol 3-phosphate [cytosol]

6. 2-Acyl-sn-glycero-3-phosphatidate (n-C18:1) transporter via facilitated diffusion (periplasm)
   2-octadec-11-enoyl-sn-glycerol 3-phosphate [periplasm] → 2-octadec-11-enoyl-sn-glycerol 3-phosphate [cytosol]

7. 2-Acyl-sn-glycero-3-phosphoethanolamine (n-C12:0) transporter via facilitated diffusion (periplasm)
   2-Acyl-sn-glycero-3-phosphoethanolamine (n-C12:0) [periplasm] → 2-Acyl-sn-glycero-3-phosphoethanolamine (n-C12:0) [cytosol]

8. 2-Acyl-sn-glycero-3-phosphoethanolamine (n-C14:0) transporter via facilitated diffusion (periplasm)
   2-Acyl-sn-glycero-3-phosphoethanolamine (n-C14:0) [periplasm] → 2-Acyl-sn-glycero-3-phosphoethanolamine (n-C14:0) [cytosol]

9. 2-Acyl-sn-glycero-3-phosphoethanolamine (n-C14:1) transporter via facilitated diffusion (periplasm)
   2-Acyl-sn-glycero-3-phosphoethanolamine (n-C14:1) [periplasm] → 2-Acyl-sn-glycero-3-phosphoethanolamine (n-C14:1) [cytosol]

10. 2-Acyl-sn-glycero-3-phosphoethanolamine (n-C16:0) transporter via facilitated diffusion (periplasm)
   2-Acyl-sn-glycero-3-phosphoethanolamine (n-C16:0) [periplasm] → 2-Acyl-sn-glycero-3-phosphoethanolamine (n-C16:0) [cytosol]

11. 2-Acyl-sn-glycero-3-phosphoethanolamine (n-C16:1) transporter via facilitated diffusion (periplasm)
   2-Acyl-sn-glycero-3-phosphoethanolamine (n-C16:1) [periplasm] → 2-Acyl-sn-glycero-3-phosphoethanolamine (n-C16:1) [cytosol]

12. 2-Acyl-sn-glycero-3-phosphoethanolamine (n-C18:0) transporter via facilitated diffusion (periplasm)
   2-Acyl-sn-glycero-3-phosphoethanolamine (n-C18:0) [periplasm] → 2-Acyl-sn-glycero-3-phosphoethanolamine (n-C18:0) [cytosol]

13. 2-Acyl-sn-glycero-3-phosphoethanolamine (n-C18:1) transporter via facilitated diffusion (periplasm)
   2-Acyl-sn-glycero-3-phosphoethanolamine (n-C18:1) [periplasm] → 2-Acyl-sn-glycero-3-phosphoethanolamine (n-C18:1) [cytosol]

14. 2-Acyl-sn-glycero-3-phosphoglycerol (n-C12:0) transporter via facilitated diffusion (periplasm)
   2-Acyl-sn-glycero-3-phosphoglycerol (n-C12:0) [periplasm] → 2-Acyl-sn-glycero-3-phosphoglycerol (n-C12:0) [cytosol]

15. 2-Acyl-sn-glycero-3-phosphoglycerol (n-C14:0) transporter via facilitated diffusion (periplasm)
   2-Acyl-sn-glycero-3-phosphoglycerol (n-C14:0) [periplasm] → 2-Acyl-sn-glycero-3-phosphoglycerol (n-C14:0) [cytosol]

16. 2-Acyl-sn-glycero-3-phosphoglycerol (n-C14:1) transporter via facilitated diffusion (periplasm)
   2-Acyl-sn-glycero-3-phosphoglycerol (n-C14:1) [periplasm] → 2-Acyl-sn-glycero-3-phosphoglycerol (n-C14:1) [cytosol]

17. 2-Acyl-sn-glycero-3-phosphoglycerol (n-C16:0) transporter via facilitated diffusion (periplasm)
   2-Acyl-sn-glycero-3-phosphoglycerol (n-C16:0) [periplasm] → 2-Acyl-sn-glycero-3-phosphoglycerol (n-C16:0) [cytosol]

18. 2-Acyl-sn-glycero-3-phosphoglycerol (n-C16:1) transporter via facilitated diffusion (periplasm)
   2-Acyl-sn-glycero-3-phosphoglycerol (n-C16:1) [periplasm] → 2-Acyl-sn-glycero-3-phosphoglycerol (n-C16:1) [cytosol]

19. 2-Acyl-sn-glycero-3-phosphoglycerol (n-C18:0) transporter via facilitated diffusion (periplasm)
   2-Acyl-sn-glycero-3-phosphoglycerol (n-C18:0) [periplasm] → 2-Acyl-sn-glycero-3-phosphoglycerol (n-C18:0) [cytosol]

20. 2-Acyl-sn-glycero-3-phosphoglycerol (n-C18:1) transporter via facilitated diffusion (periplasm)
   2-Acyl-sn-glycero-3-phosphoglycerol (n-C18:1) [periplasm] → 2-Acyl-sn-glycero-3-phosphoglycerol (n-C18:1) [cytosol]

21. 2DHGLCNkt tpp
   H+ [periplasm] + 2-Dehydro-D-gluconate [periplasm] → H+ [cytosol] + 2-Dehydro-D-gluconate [cytosol]
   Genes: WP_051578791.1

22. 3OXOADPt LPAREN pp RPAREN
   H+ [periplasm] + 3-Oxoadipate [periplasm] ⇌ H+ [cytosol] + 3-Oxoadipate [cytosol]
   Genes: WP_036438679.1

23. 4-hydroxybenzoaldehyde transport in via proton symport  (periplasm)
   H+ [periplasm] + 4-Hydroxybenzaldehyde [periplasm] → H+ [cytosol] + 4-Hydroxybenzaldehyde [cytosol]

24. 4 hydroxyphenylacetate transport in via proton symport periplasm
   H+ [periplasm] + 4-Hydroxyphenylacetate [periplasm] → H+ [cytosol] + 4-Hydroxyphenylacetate [cytosol]
   Genes: WP_036430629.1 or WP_036443323.1 or WP_081812748.1

25. N-acetylneuraminate proton symport (periplasm)
   N-Acetylneuraminate [periplasm] + H+ [periplasm] → N-Acetylneuraminate [cytosol] + H+ [cytosol]
   Genes: WP_051579055.1

26. Acetate reversible transport via proton symport (periplasm)
   Acetate [periplasm] + H+ [periplasm] ⇌ Acetate [cytosol] + H+ [cytosol]
   Genes: WP_051579316.1

27. Na+/Acetate symport (periplasm)
   Acetate [periplasm] + Sodium [periplasm] ⇌ Acetate [cytosol] + Sodium [cytosol]
   Genes: WP_036437708.1

28. 2-oxoglutarate reversible transport via symport (periplasm)
   2-Oxoglutarate [periplasm] + H+ [periplasm] ⇌ 2-Oxoglutarate [cytosol] + H+ [cytosol]
   Genes: WP_036438679.1 or WP_051579272.1

29. D-alanyl-D-alanine (DalaDala) transport via ABC system (periplasm)
   ATP [cytosol] + H2O [cytosol] + D-Alanyl-D-alanine [periplasm] → ADP [cytosol] + D-Alanyl-D-alanine [cytosol] + H+ [cytosol] + Phosphate [cytosol]
   Genes: (WP_036431554.1 and WP_036436416.1 and WP_036443037.1 and WP_051579331.1 and WP_081812528.1) or (WP_036432009.1 and WP_036432010.1 and WP_036443037.1 and WP_036443040.1 and WP_051579331.1) or (WP_036432009.1 and WP_036433363.1 and WP_036443037.1 and WP_036443040.1 and WP_051579331.1)

30. L-alanine transport in via proton symport (periplasm)
   L-Alanine [periplasm] + H+ [periplasm] → L-Alanine [cytosol] + H+ [cytosol]
   Genes: WP_036439964.1

31. Allantoin transport in via proton symport (periplasm)
   Allantoin [periplasm] + H+ [periplasm] ⇌ Allantoin [cytosol] + H+ [cytosol]
   Genes: WP_036433618.1

32. L-asparagine reversible transport via proton symport (periplasm)
   L-Asparagine [periplasm] + H+ [periplasm] ⇌ L-Asparagine [cytosol] + H+ [cytosol]
   Genes: WP_051579301.1

33. Aspartate transport via proton symport (2 H) (periplasm)
   L-Aspartate [periplasm] + 2 H+ [periplasm] → L-Aspartate [cytosol] + 2 H+ [cytosol]
   Genes: WP_051579316.1

34. Beta-alanine transport in via proton symport (periplasm)
   Beta-Alanine [periplasm] + H+ [periplasm] → Beta-Alanine [cytosol] + H+ [cytosol]
   Genes: WP_036439964.1

35. Butanesulfonate transport via ABC system (periplasm)
   ATP [cytosol] + H2O [cytosol] + Butanesulfonate [periplasm] → ADP [cytosol] + Butanesulfonate [cytosol] + H+ [cytosol] + Phosphate [cytosol]
   Genes: (WP_036429379.1 and WP_036432270.1 and WP_051578669.1) or (WP_036429380.1 and WP_036441380.1 and WP_036441382.1) or (WP_036432269.1 and WP_036432270.1 and WP_036436925.1) or (WP_036432269.1 and WP_036432270.1 and WP_051578669.1) or (WP_036439288.1 and WP_051579191.1 and WP_051579252.1) or (WP_036439288.1 and WP_051579191.1 and WP_081812813.1)

36. Butyrate transport via proton symport, reversible (periplasm)
   Butyrate (n-C4:0) [periplasm] + H+ [periplasm] ⇌ Butyrate (n-C4:0) [cytosol] + H+ [cytosol]

37. Benzoate transport in via proton symport (periplasm)
   H+ [periplasm] + Benzoate [periplasm] → H+ [cytosol] + Benzoate [cytosol]
   Genes: WP_051579316.1

38. Calcium transport via ABC system (periplasm), EC 3.6.3.8
   ATP [cytosol] + H2O [cytosol] + Calcium [periplasm] → ADP [cytosol] + Calcium [cytosol] + H+ [cytosol] + Phosphate [cytosol]
   Genes: WP_036433723.1

39. L-Cysteinylglycine (Cys-Gly) transport via ABC system (periplasm)
   ATP [cytosol] + H2O [cytosol] + Cys-Gly [periplasm] → ADP [cytosol] + Cys-Gly [cytosol] + H+ [cytosol] + Phosphate [cytosol]
   Genes: (WP_036432009.1 and WP_036432010.1 and WP_036443037.1 and WP_036443040.1 and WP_051579331.1) or (WP_036432009.1 and WP_036433363.1 and WP_036443037.1 and WP_036443040.1 and WP_051579331.1)

40. CITt kt
   Citrate [periplasm] + H+ [periplasm] → Citrate [cytosol] + H+ [cytosol]
   Genes: WP_036432330.1

41. D-carnitine outward transport (H+ antiport)
   D-Carnitine [periplasm] + H+ [periplasm] ⇌ D-Carnitine [cytosol] + H+ [cytosol]
   Genes: WP_036429055.1

42. L-carnitine outward transport (H+ antiport)
   L-Carnitine [periplasm] + H+ [periplasm] ⇌ L-Carnitine [cytosol] + H+ [cytosol]
   Genes: WP_036429055.1

43. Crotonobetaine transport via ABC system (periplasm)
   ATP [cytosol] + H2O [cytosol] + Crotonobetaine [periplasm] → ADP [cytosol] + Crotonobetaine [cytosol] + H+ [cytosol] + Phosphate [cytosol]

44. Cronobetaine outward transport (H+ antiport)
   Crotonobetaine [periplasm] + H+ [periplasm] ⇌ Crotonobetaine [cytosol] + H+ [cytosol]
   Genes: WP_036429055.1

45. L-cysteine uptake via ABC system (periplasm), EC 3.6.3.21
   ATP [cytosol] + H2O [cytosol] + L-Cysteine [periplasm] → ADP [cytosol] + L-Cysteine [cytosol] + H+ [cytosol] + Phosphate [cytosol]
   Genes: WP_036429427.1 and WP_036430765.1 and WP_036441908.1

46. D-alanine transport in via proton symport (periplasm)
   D-Alanine [periplasm] + H+ [periplasm] → D-Alanine [cytosol] + H+ [cytosol]
   Genes: WP_036439964.1

47. D-arabinose transport via proton antiport (periplasm)
   H+ [periplasm] + D Arabinose [cytosol] → H+ [cytosol] + D Arabinose [periplasm]
   Genes: WP_036428210.1 or WP_036429728.1

48. D-serine transport in via proton symport (periplasm)
   H+ [periplasm] + D-Serine [periplasm] → H+ [cytosol] + D-Serine [cytosol]
   Genes: WP_036439964.1

49. Ethanesulfonate transport via ABC system (periplasm)
   ATP [cytosol] + H2O [cytosol] + Ethanesulfonate [periplasm] → ADP [cytosol] + Ethanesulfonate [cytosol] + H+ [cytosol] + Phosphate [cytosol]
   Genes: (WP_036429380.1 and WP_036441380.1 and WP_036441382.1) or (WP_036432269.1 and WP_036432270.1 and WP_051578669.1) or (WP_036439288.1 and WP_051579191.1 and WP_051579252.1) or (WP_036439288.1 and WP_051579191.1 and WP_081812813.1) or (WP_036439290.1 and WP_036440143.1 and WP_051579191.1)

50. Fatty-acid--CoA ligase (butanoate transport via vectoral Co-A coupling)
   ATP [cytosol] + Coenzyme A [cytosol] + Butyrate (n-C4:0) [periplasm] + H+ [periplasm] → AMP [cytosol] + Butanoyl-CoA [cytosol] + H+ [cytosol] + Diphosphate [cytosol]
   Genes: WP_036436648.1

51. Iron (II) transport via ABC system (GTP) (periplasm)
   GTP [cytosol] + H2O [cytosol] + Fe2+ [periplasm] → Fe2+ [cytosol] + GDP [cytosol] + H+ [cytosol] + Phosphate [cytosol]
   Genes: WP_036442847.1

52. Iron (III) transport via ABC system (GTP) (periplasm)
   GTP [cytosol] + H2O [cytosol] + Fe3+ [periplasm] → Fe3+ [cytosol] + GDP [cytosol] + H+ [cytosol] + Phosphate [cytosol]
   Genes: WP_036442847.1

53. Enterochelin transport2 via ABC system periplasm
   ATP [cytosol] + Enterochelin [cytosol] + H2O [cytosol] → ADP [cytosol] + H+ [cytosol] + Phosphate [cytosol] + Enterochelin [periplasm]
   Genes: WP_036433700.1

54. Enterochelin transport (secretion)
   Enterochelin [cytosol] + H+ [periplasm] → H+ [cytosol] + Enterochelin [periplasm]
   Genes: WP_036432728.1 or WP_036433680.1

55. L-fucose transport via proton symport (periplasm)
   L-Fucose [periplasm] + H+ [periplasm] ⇌ L-Fucose [cytosol] + H+ [cytosol]
   Genes: WP_036427773.1

56. Fumarate transport via proton symport (2 H) (periplasm)
   Fumarate [periplasm] + 2 H+ [periplasm] → Fumarate [cytosol] + 2 H+ [cytosol]
   Genes: WP_051579316.1

57. D-galactonate transport via proton symport (periplasm)
   D-Galactonate [periplasm] + H+ [periplasm] → D-Galactonate [cytosol] + H+ [cytosol]
   Genes: WP_036431860.1

58. D-gluconate transport via proton symport, reversible (periplasm)
   D-Gluconate [periplasm] + H+ [periplasm] ⇌ D-Gluconate [cytosol] + H+ [cytosol]
   Genes: WP_036433226.1 or WP_036439407.1 or WP_036441952.1

59. D-glucose transport in via proton symport (periplasm)
   D-Glucose [periplasm] + H+ [periplasm] → D-Glucose [cytosol] + H+ [cytosol]
   Genes: WP_051579118.1

60. D-glucuronate transport via proton symport, reversible (periplasm)
   D-Glucuronate [periplasm] + H+ [periplasm] ⇌ D-Glucuronate [cytosol] + H+ [cytosol]
   Genes: WP_036439732.1

61. Glycine betaine transport via proton symport (periplasm)
   Glycine betaine [periplasm] + H+ [periplasm] → Glycine betaine [cytosol] + H+ [cytosol]
   Genes: WP_036429055.1

62. Glycolate transport via sodium symport (periplasm)
   Glycolate [periplasm] + Sodium [periplasm] → Glycolate [cytosol] + Sodium [cytosol]
   Genes: WP_036437708.1

63. Glycine transport in via proton symport (periplasm)
   Glycine [periplasm] + H+ [periplasm] → Glycine [cytosol] + H+ [cytosol]
   Genes: WP_036439964.1

64. H2O transport via diffusion (periplasm)
   H2O [periplasm] ⇌ H2O [cytosol]
   Genes: WP_036431038.1 (can also be spontaneous)

65. Hexanoate transport via proton symport, reversible (periplasm)
   H+ [periplasm] + Hexanoate (n-C6:0) [periplasm] ⇌ H+ [cytosol] + Hexanoate (n-C6:0) [cytosol]

66. L-histidine transport via ABC system (periplasm), EC 3.6.3.21
   ATP [cytosol] + H2O [cytosol] + L-Histidine [periplasm] → ADP [cytosol] + H+ [cytosol] + L-Histidine [cytosol] + Phosphate [cytosol]
   Genes: WP_036437972.1 and WP_036441908.1

67. L-isoleucine transport via ABC system (periplasm)
   ATP [cytosol] + H2O [cytosol] + L-Isoleucine [periplasm] → ADP [cytosol] + H+ [cytosol] + L-Isoleucine [cytosol] + Phosphate [cytosol]
   Genes: WP_036441932.1 and WP_036441935.1 and WP_036441938.1 and WP_036441941.1 and WP_051578596.1

68. Na+/myo-inositol symporter (periplasm)
   Myo-Inositol [periplasm] + Sodium [periplasm] → Myo-Inositol [cytosol] + Sodium [cytosol]
   Genes: WP_036439742.1

69. Isethionate transport via ABC system (periplasm)
   ATP [cytosol] + H2O [cytosol] + Isethionic acid [periplasm] → ADP [cytosol] + H+ [cytosol] + Isethionic acid [cytosol] + Phosphate [cytosol]
   Genes: (WP_036429379.1 and WP_036432270.1 and WP_051578669.1) or (WP_036429380.1 and WP_036441380.1 and WP_036441382.1) or (WP_036432269.1 and WP_036432270.1 and WP_036436925.1) or (WP_036432269.1 and WP_036432270.1 and WP_051578669.1) or (WP_036439288.1 and WP_051579191.1 and WP_051579252.1) or (WP_036439288.1 and WP_051579191.1 and WP_081812813.1) or (WP_036439290.1 and WP_036440143.1 and WP_051579191.1)

70. Lactose transport via proton aniport (periplasm)
   Lactose [cytosol] + H+ [periplasm] → H+ [cytosol] + Lactose [periplasm]
   Genes: WP_036428210.1 or WP_036433909.1

71. L-leucine transport via ABC system (periplasm)
   ATP [cytosol] + H2O [cytosol] + L-Leucine [periplasm] → ADP [cytosol] + H+ [cytosol] + L-Leucine [cytosol] + Phosphate [cytosol]
   Genes: WP_036441932.1 and WP_036441935.1 and WP_036441938.1 and WP_036441941.1 and WP_051578596.1

72. D-Malate transport via proton symport (2 H) (periplasm)
   2 H+ [periplasm] + D-Malate [periplasm] → 2 H+ [cytosol] + D-Malate [cytosol]
   Genes: WP_051579316.1

73. Malate transport via proton symport (2 H) (periplasm)
   2 H+ [periplasm] + L-Malate [periplasm] → 2 H+ [cytosol] + L-Malate [cytosol]
   Genes: WP_051579316.1

74. Manganese (Mn+2) transport in via proton symport (periplasm)
   H+ [periplasm] + Mn2+ [periplasm] → H+ [cytosol] + Mn2+ [cytosol]
   Genes: WP_036433834.1

75. XYLtpp
   M-Xylene [periplasm] ⇌ M-Xylene [cytosol]

76. Oxaloacetate transport via proton symport 2 H  periplasm
   2 H+ [periplasm] + Oxaloacetate [periplasm] → 2 H+ [cytosol] + Oxaloacetate [cytosol]
   Genes: WP_036434276.1 or WP_051579316.1

77. Orotate transport via proton symport (2 H) (periplasm)
   2 H+ [periplasm] + Orotate [periplasm] → 2 H+ [cytosol] + Orotate [cytosol]
   Genes: WP_051579316.1

78. Phosphatidate transport via ABC system (n-C12:0, periplasm)
   ATP [cytosol] + H2O [cytosol] + 1,2-didodecanoyl-sn-glycerol 3-phosphate [cytosol] → ADP [cytosol] + H+ [cytosol] + Phosphate [cytosol] + 1,2-didodecanoyl-sn-glycerol 3-phosphate [periplasm]
   Genes: WP_036433700.1 or WP_036435793.1 or WP_036437454.1

79. Phosphatidate transport via ABC system (n-C14:0, periplasm)
   ATP [cytosol] + H2O [cytosol] + 1,2-ditetradecanoyl-sn-glycerol 3-phosphate [cytosol] → ADP [cytosol] + H+ [cytosol] + Phosphate [cytosol] + 1,2-ditetradecanoyl-sn-glycerol 3-phosphate [periplasm]
   Genes: WP_036433700.1 or WP_036435793.1 or WP_036437454.1

80. Phosphatidate transport via ABC system (n-C14:1, periplasm)
   ATP [cytosol] + H2O [cytosol] + 1,2-ditetradec-7-enoyl-sn-glycerol 3-phosphate [cytosol] → ADP [cytosol] + H+ [cytosol] + Phosphate [cytosol] + 1,2-ditetradec-7-enoyl-sn-glycerol 3-phosphate [periplasm]
   Genes: WP_036433700.1 or WP_036435793.1 or WP_036437454.1

81. Phosphatidate transport via ABC system (n-C16:1, periplasm)
   ATP [cytosol] + H2O [cytosol] + 1,2-dihexadec-9-enoyl-sn-glycerol 3-phosphate [cytosol] → ADP [cytosol] + H+ [cytosol] + Phosphate [cytosol] + 1,2-dihexadec-9-enoyl-sn-glycerol 3-phosphate [periplasm]
   Genes: WP_036433700.1 or WP_036435793.1 or WP_036437454.1

82. Phosphatidate transport via ABC system (n-C18:0, periplasm)
   ATP [cytosol] + H2O [cytosol] + 1,2-dioctadecanoyl-sn-glycerol 3-phosphate [cytosol] → ADP [cytosol] + H+ [cytosol] + Phosphate [cytosol] + 1,2-dioctadecanoyl-sn-glycerol 3-phosphate [periplasm]
   Genes: WP_036433700.1 or WP_036435793.1 or WP_036437454.1

83. Phosphatidate transport via ABC system (n-C18:1, periplasm)
   ATP [cytosol] + H2O [cytosol] + 1,2-dioctadec-11-enoyl-sn-glycerol 3-phosphate [cytosol] → ADP [cytosol] + H+ [cytosol] + Phosphate [cytosol] + 1,2-dioctadec-11-enoyl-sn-glycerol 3-phosphate [periplasm]
   Genes: WP_036433700.1 or WP_036435793.1 or WP_036437454.1

84. Phenylacetic acid transport via sodium symport MSF
   Sodium [periplasm] + Phenylacetic acid [periplasm] ⇌ Sodium [cytosol] + Phenylacetic acid [cytosol]

85. Phosphatidylethanolamine transport via ABC system (n-C12:0, periplasm)
   ATP [cytosol] + H2O [cytosol] + Phosphatidylethanolamine (didodecanoyl, n-C12:0) [cytosol] → ADP [cytosol] + H+ [cytosol] + Phosphate [cytosol] + Phosphatidylethanolamine (didodecanoyl, n-C12:0) [periplasm]
   Genes: WP_036433700.1 or WP_036435793.1 or WP_036437454.1

86. Phosphatidylethanolamine transport via ABC system (n-C14:0, periplasm)
   ATP [cytosol] + H2O [cytosol] + Phosphatidylethanolamine (ditetradecanoyl, n-C14:0) [cytosol] → ADP [cytosol] + H+ [cytosol] + Phosphate [cytosol] + Phosphatidylethanolamine (ditetradecanoyl, n-C14:0) [periplasm]
   Genes: WP_036433700.1 or WP_036435793.1 or WP_036437454.1

87. Phosphatidylethanolamine transport via ABC system (n-C14:1, periplasm)
   ATP [cytosol] + H2O [cytosol] + Phosphatidylethanolamine (ditetradec-7-enoyl, n-C14:1) [cytosol] → ADP [cytosol] + H+ [cytosol] + Phosphate [cytosol] + Phosphatidylethanolamine (ditetradec-7-enoyl, n-C14:1) [periplasm]
   Genes: WP_036433700.1 or WP_036435793.1 or WP_036437454.1

88. Phosphatidylethanolamine transport via ABC system (n-C16:0, periplasm)
   ATP [cytosol] + H2O [cytosol] + Phosphatidylethanolamine (dihexadecanoyl, n-C16:0) [cytosol] → ADP [cytosol] + H+ [cytosol] + Phosphate [cytosol] + Phosphatidylethanolamine (dihexadecanoyl, n-C16:0) [periplasm]
   Genes: WP_036433700.1 or WP_036435793.1 or WP_036437454.1

89. Phosphatidylethanolamine transport via ABC system (n-C16:1, periplasm)
   ATP [cytosol] + H2O [cytosol] + Phosphatidylethanolamine (dihexadec-9enoyl, n-C16:1) [cytosol] → ADP [cytosol] + H+ [cytosol] + Phosphate [cytosol] + Phosphatidylethanolamine (dihexadec-9enoyl, n-C16:1) [periplasm]
   Genes: WP_036433700.1 or WP_036435793.1 or WP_036437454.1

90. Phosphatidylethanolamine transport via ABC system (n-C18:0, periplasm)
   ATP [cytosol] + H2O [cytosol] + Phosphatidylethanolamine (dioctadecanoyl, n-C18:0) [cytosol] → ADP [cytosol] + H+ [cytosol] + Phosphate [cytosol] + Phosphatidylethanolamine (dioctadecanoyl, n-C18:0) [periplasm]
   Genes: WP_036433700.1 or WP_036435793.1 or WP_036437454.1

91. Phosphatidylethanolamine transport via ABC system (n-C18:1, periplasm)
   ATP [cytosol] + H2O [cytosol] + Phosphatidylethanolamine (dioctadec-11-enoyl, n-C18:1) [cytosol] → ADP [cytosol] + H+ [cytosol] + Phosphate [cytosol] + Phosphatidylethanolamine (dioctadec-11-enoyl, n-C18:1) [periplasm]
   Genes: WP_036433700.1 or WP_036435793.1 or WP_036437454.1

92. Phosphatidylglycerol transport via ABC system (n-C12:0, periplasm)
   ATP [cytosol] + H2O [cytosol] + Phosphatidylglycerol (didodecanoyl, n-C12:0) [cytosol] → ADP [cytosol] + H+ [cytosol] + Phosphate [cytosol] + Phosphatidylglycerol (didodecanoyl, n-C12:0) [periplasm]
   Genes: WP_036433700.1 or WP_036435793.1 or WP_036437454.1

93. Phosphatidylglycerol transport via ABC system (n-C14:0, periplasm)
   ATP [cytosol] + H2O [cytosol] + Phosphatidylglycerol (ditetradecanoyl, n-C14:0) [cytosol] → ADP [cytosol] + H+ [cytosol] + Phosphate [cytosol] + Phosphatidylglycerol (ditetradecanoyl, n-C14:0) [periplasm]
   Genes: WP_036433700.1 or WP_036435793.1 or WP_036437454.1

94. Phosphatidylglycerol transport via ABC system (n-C14:1, periplasm)
   ATP [cytosol] + H2O [cytosol] + Phosphatidylglycerol (ditetradec-7-enoyl, n-C14:1) [cytosol] → ADP [cytosol] + H+ [cytosol] + Phosphate [cytosol] + Phosphatidylglycerol (ditetradec-7-enoyl, n-C14:1) [periplasm]
   Genes: WP_036433700.1 or WP_036435793.1 or WP_036437454.1

95. Phosphatidylglycerol transport via ABC system (n-C16:0, periplasm)
   ATP [cytosol] + H2O [cytosol] + Phosphatidylglycerol (dihexadecanoyl, n-C16:0) [cytosol] → ADP [cytosol] + H+ [cytosol] + Phosphate [cytosol] + Phosphatidylglycerol (dihexadecanoyl, n-C16:0) [periplasm]
   Genes: WP_036433700.1 or WP_036435793.1 or WP_036437454.1

96. Phosphatidylglycerol transport via ABC system (n-C16:1, periplasm)
   ATP [cytosol] + H2O [cytosol] + Phosphatidylglycerol (dihexadec-9-enoyl, n-C16:1) [cytosol] → ADP [cytosol] + H+ [cytosol] + Phosphate [cytosol] + Phosphatidylglycerol (dihexadec-9-enoyl, n-C16:1) [periplasm]
   Genes: WP_036433700.1 or WP_036435793.1 or WP_036437454.1

97. Phosphatidylglycerol transport via ABC system (n-C18:0, periplasm)
   ATP [cytosol] + H2O [cytosol] + Phosphatidylglycerol (dioctadecanoyl, n-C18:0) [cytosol] → ADP [cytosol] + H+ [cytosol] + Phosphate [cytosol] + Phosphatidylglycerol (dioctadecanoyl, n-C18:0) [periplasm]
   Genes: WP_036433700.1 or WP_036435793.1 or WP_036437454.1

98. Phosphatidylglycerol transport via ABC system (n-C18:1, periplasm)
   ATP [cytosol] + H2O [cytosol] + Phosphatidylglycerol (dioctadec-11-enoyl, n-C18:1) [cytosol] → ADP [cytosol] + H+ [cytosol] + Phosphate [cytosol] + Phosphatidylglycerol (dioctadec-11-enoyl, n-C18:1) [periplasm]
   Genes: WP_036433700.1 or WP_036435793.1 or WP_036437454.1

99. Phosphatidylglycerophosphate transport via ABC system (n-C16:0, periplasm)
   ATP [cytosol] + H2O [cytosol] + Phosphatidylglycerophosphate (dihexadecanoyl, n-C16:0) [cytosol] → ADP [cytosol] + H+ [cytosol] + Phosphate [cytosol] + Phosphatidylglycerophosphate (dihexadecanoyl, n-C16:0) [periplasm]
   Genes: WP_036433700.1 or WP_036435793.1 or WP_036437454.1

100. Protoheme transport via ABC system (periplasm), EC 3.6.3.41
   ATP [cytosol] + H2O [cytosol] + Protoheme [cytosol] → ADP [cytosol] + H+ [cytosol] + Phosphate [cytosol] + Protoheme [periplasm]

101. L-Prolinylglycine (Pro-Gly) transport via ABC system (periplasm)
   ATP [cytosol] + H2O [cytosol] + L-Prolinylglycine [periplasm] → ADP [cytosol] + H+ [cytosol] + Phosphate [cytosol] + L-Prolinylglycine [cytosol]
   Genes: (WP_036432009.1 and WP_036432010.1 and WP_036443037.1 and WP_036443040.1 and WP_051579331.1) or (WP_036432009.1 and WP_036433363.1 and WP_036443037.1 and WP_036443040.1 and WP_051579331.1)

102. L-proline reversible transport via proton symport (periplasm)
   H+ [periplasm] + L-Proline [periplasm] ⇌ H+ [cytosol] + L-Proline [cytosol]
   Genes: WP_036429055.1

103. Putrescine transport via ABC system (periplasm), EC 3.6.3.31
   ATP [cytosol] + H2O [cytosol] + Putrescine [periplasm] → ADP [cytosol] + H+ [cytosol] + Phosphate [cytosol] + Putrescine [cytosol]
   Genes: WP_036433234.1 or (WP_036428752.1 and WP_036442014.1 and WP_036442018.1 and WP_081812405.1) or (WP_036429103.1 and WP_036429104.1 and WP_036442011.1 and WP_051578454.1) or (WP_036429103.1 and WP_036442014.1 and WP_036442018.1 and WP_081812405.1) or (WP_036429104.1 and WP_036442011.1 and WP_036442016.1 and WP_051578454.1) or (WP_036429104.1 and WP_036442016.1 and WP_036442018.1 and WP_081812405.1) or (WP_036436301.1 and WP_036436305.1 and WP_036436308.1 and WP_036436310.1) or (WP_036442014.1 and WP_036442016.1 and WP_036442018.1 and WP_081812405.1)

104. Putrescine/ornithine antiporter (periplasm)
   Ornithine [cytosol] + Putrescine [periplasm] ⇌ Putrescine [cytosol] + Ornithine [periplasm]
   Genes: WP_036439352.1

105. Arginine/ornithine antiporter (periplasm)
   Ornithine [cytosol] + L-Arginine [periplasm] ⇌ L-Arginine [cytosol] + Ornithine [periplasm]
   Genes: WP_081812407.1

106. Arginine/agmatine antiport (periplasm)
   Agmatine [cytosol] + L-Arginine [periplasm] ⇌ L-Arginine [cytosol] + Agmatine [periplasm]
   Genes: WP_036430361.1

107. L-arginine transport out via proton antiport (cytoplasm to periplasm)
   L-Arginine [cytosol] + H+ [periplasm] → H+ [cytosol] + L-Arginine [periplasm]
   Genes: WP_036432923.1

108. L-arginine transport via ABC system (periplasm), EC 3.6.3.21
   ATP [cytosol] + H2O [cytosol] + L-Arginine [periplasm] → ADP [cytosol] + L-Arginine [cytosol] + H+ [cytosol] + Phosphate [cytosol]
   Genes: WP_036437972.1 and WP_036441908.1

109. Putrescine transport in via proton symport
   H+ [periplasm] + Putrescine [periplasm] → H+ [cytosol] + Putrescine [cytosol]
   Genes: WP_036439352.1 or WP_036440595.1

110. P XYLtpp
   P-methyltoluene [periplasm] ⇌ P-methyltoluene [cytosol]

111. D-ribose transport via ABC system (periplasm), EC 3.6.3.17
   ATP [cytosol] + H2O [cytosol] + D-Ribose [periplasm] → ADP [cytosol] + H+ [cytosol] + Phosphate [cytosol] + D-Ribose [cytosol]
   Genes: WP_036436750.1

112. Salmochelin S4 transport via ABC system periplasm
   ATP [cytosol] + H2O [cytosol] + Salmochelin-S4 [cytosol] → ADP [cytosol] + H+ [cytosol] + Phosphate [cytosol] + Salmochelin-S4 [periplasm]
   Genes: WP_036433700.1

113. Shikimate transport in via proton symport (periplasm)
   H+ [periplasm] + Shikimate [periplasm] → H+ [cytosol] + Shikimate [cytosol]
   Genes: WP_063835115.1

114. Spermidine transport via ABC system (periplasm), EC 3.6.3.31
   ATP [cytosol] + H2O [cytosol] + Spermidine [periplasm] → ADP [cytosol] + H+ [cytosol] + Phosphate [cytosol] + Spermidine [cytosol]
   Genes: (WP_036429103.1 and WP_036429104.1 and WP_036442011.1 and WP_051578454.1) or (WP_036436301.1 and WP_036436305.1 and WP_036436308.1 and WP_036436310.1)

115. Succinate transport via proton symport (2 H) (periplasm)
   2 H+ [periplasm] + Succinate [periplasm] → 2 H+ [cytosol] + Succinate [cytosol]
   Genes: WP_051579316.1

116. Sulfoacetate transport via ABC system (periplasm)
   ATP [cytosol] + H2O [cytosol] + Sulfoacetate [periplasm] → ADP [cytosol] + H+ [cytosol] + Phosphate [cytosol] + Sulfoacetate [cytosol]
   Genes: (WP_036429380.1 and WP_036441380.1 and WP_036441382.1) or (WP_036439288.1 and WP_051579191.1 and WP_051579252.1) or (WP_036439288.1 and WP_051579191.1 and WP_081812813.1)

117. D Tartrate facilitated transport periplasm
   D-tartrate [periplasm] ⇌ D-tartrate [cytosol]

118. L-tyrosine reversible transport via proton symport (periplasm)
   H+ [periplasm] + L-Tyrosine [periplasm] ⇌ H+ [cytosol] + L-Tyrosine [cytosol]
   Genes: WP_036429449.1

119. Uracil transport in via proton symport (periplasm)
   H+ [periplasm] + Uracil [periplasm] → H+ [cytosol] + Uracil [cytosol]
   Genes: WP_036429760.1

120. Urea transport via facilitate diffusion (periplasm)
   Urea [periplasm] ⇌ Urea [cytosol]

121. L-valine transport via ABC system (periplasm)
   ATP [cytosol] + H2O [cytosol] + L-Valine [periplasm] → ADP [cytosol] + H+ [cytosol] + Phosphate [cytosol] + L-Valine [cytosol]
   Genes: WP_036441932.1 and WP_036441935.1 and WP_036441938.1 and WP_036441941.1 and WP_051578596.1

122. L-arabinose transport via proton symport (periplasm)
   L-Arabinose [periplasm] + H+ [periplasm] ⇌ L-Arabinose [cytosol] + H+ [cytosol]

123. L-arabinose transport via proton antiport (periplasm)
   L-Arabinose [cytosol] + H+ [periplasm] → H+ [cytosol] + L-Arabinose [periplasm]
   Genes: WP_036428210.1 or WP_036433909.1

124. Arsenate reversible transport via symport (periplasm)
   H+ [periplasm] + Arsenate [periplasm] ⇌ Arsenate [cytosol] + H+ [cytosol]

125. Arsenate transporter via sodium antiport (periplasm)
   Arsenate [cytosol] + Sodium [periplasm] → Sodium [cytosol] + Arsenate [periplasm]
   Genes: WP_036432593.1

126. Glutathione export via ABC system (cytoplasm to periplasm)
   ATP [cytosol] + Reduced glutathione [cytosol] + H2O [cytosol] → ADP [cytosol] + H+ [cytosol] + Phosphate [cytosol] + Reduced glutathione [periplasm]
   Genes: WP_036437454.1

127. Reduced glutathione via ABC system (periplasm)
   ATP [cytosol] + H2O [cytosol] + Reduced glutathione [periplasm] → ADP [cytosol] + Reduced glutathione [cytosol] + H+ [cytosol] + Phosphate [cytosol]
   Genes: (WP_036443035.1 and WP_036443037.1 and WP_036443040.1 and WP_051579331.1) or (WP_036443035.1 and WP_036443037.1 and WP_036443040.1 and WP_081812526.1)

128. L-lysine transport via ABC system (periplasm), EC 3.6.3.21
   ATP [cytosol] + H2O [cytosol] + L-Lysine [periplasm] → ADP [cytosol] + H+ [cytosol] + L-Lysine [cytosol] + Phosphate [cytosol]
   Genes: WP_036437972.1 and WP_036441908.1

129. L-lysine transport out via proton antiport (cytoplasm to periplasm)
   L-Lysine [cytosol] + H+ [periplasm] → H+ [cytosol] + L-Lysine [periplasm]
   Genes: WP_036432923.1 or WP_036437330.1

130. Melibiose transport in via symport (periplasm)
   H+ [periplasm] + Melibiose [periplasm] → H+ [cytosol] + Melibiose [cytosol]

131. Melibiose transport in via antiport (periplasm)
   Melibiose [cytosol] + H+ [periplasm] → H+ [cytosol] + Melibiose [periplasm]
   Genes: WP_036428210.1 or WP_036433909.1

132. L-threonine transport via ABC system (periplasm)
   ATP [cytosol] + H2O [cytosol] + L-Threonine [periplasm] → ADP [cytosol] + H+ [cytosol] + Phosphate [cytosol] + L-Threonine [cytosol]
   Genes: WP_036441932.1 and WP_036441935.1 and WP_036441938.1 and WP_036441941.1 and WP_051578596.1

133. L-threonine efflux transport via proton antiport (periplasm)
   L-Threonine [cytosol] + H+ [periplasm] → H+ [cytosol] + L-Threonine [periplasm]
   Genes: WP_036434276.1 or WP_051579273.1

Genes: WP_051578791.1, WP_036438679.1, WP_036430629.1, WP_036443323.1, WP_081812748.1, WP_051579055.1, WP_051579316.1, WP_036437708.1, WP_051579272.1, WP_036431554.1, WP_036436416.1, WP_036443037.1, WP_051579331.1, WP_081812528.1, WP_036432009.1, WP_036432010.1, WP_036443040.1, WP_036433363.1, WP_036439964.1, WP_036433618.1, WP_036428210.1, WP_036433909.1, WP_036437972.1, WP_036441908.1, WP_036430361.1, WP_081812407.1, WP_036432923.1, WP_051579301.1, WP_036432593.1, WP_036429379.1, WP_036432270.1, WP_051578669.1, WP_036429380.1, WP_036441380.1, WP_036441382.1, WP_036432269.1, WP_036436925.1, WP_036439288.1, WP_051579191.1, WP_051579252.1, WP_081812813.1, WP_036433723.1, WP_036432330.1, WP_036429055.1, WP_036429427.1, WP_036430765.1, WP_036429728.1, WP_036439290.1, WP_036440143.1, WP_036436648.1, WP_036442847.1, WP_036433700.1, WP_036432728.1, WP_036433680.1, WP_036427773.1, WP_036431860.1, WP_036433226.1, WP_036439407.1, WP_036441952.1, WP_051579118.1, WP_036439732.1, WP_036437454.1, WP_036443035.1, WP_081812526.1, WP_036431038.1, WP_036441932.1, WP_036441935.1, WP_036441938.1, WP_036441941.1, WP_051578596.1, WP_036439742.1, WP_036437330.1, WP_036433834.1, WP_036434276.1, WP_036435793.1, WP_036433234.1, WP_036428752.1, WP_036442014.1, WP_036442018.1, WP_081812405.1, WP_036429103.1, WP_036429104.1, WP_036442011.1, WP_051578454.1, WP_036442016.1, WP_036436301.1, WP_036436305.1, WP_036436308.1, WP_036436310.1, WP_036439352.1, WP_036440595.1, WP_036436750.1, WP_063835115.1, WP_051579273.1, WP_036429449.1, WP_036429760.1